# Cysteine and methionine metabolism - Bradyrhizobium arachidis
KEGG pathway barh00270
Organism: Bradyrhizobium arachidis (Prokaryotes > Bacteria > Alphaproteobacteria > Bradyrhizobium)
Genes are placed on KEGG's reference pathway by orthology. The organism may not use every step.
Class: Metabolism > Amino acid metabolism

Cysteine biosynthesis, serine => cysteine (module M00021, complete in this genome)
(1) L-Serine <=> O-Acetyl-L-serine. L-Serine + Acetyl-CoA <=> O-Acetyl-L-serine + CoA (R00586, EC 2.3.1.30). Catalysed by serine O-acetyltransferase: WN72_07075, WN72_14095, WN72_14510, cysE (WN72_31050).
(2) O-Acetyl-L-serine + Hydrogen sulfide => L-Cysteine. O-Acetyl-L-serine + Hydrogen sulfide <=> L-Cysteine + Acetate (R00897, EC 2.5.1.47). Catalysed by cysteine synthase: WN72_17765, WN72_25000, cysK (WN72_26370).

Methionine biosynthesis, aspartate => homoserine => methionine (module M00017, partly present)
(1) L-Aspartate => 4-Phospho-L-aspartate. ATP + L-Aspartate <=> ADP + 4-Phospho-L-aspartate (R00480, EC 2.7.2.4). Catalysed by aspartate kinase: WN72_02935, WN72_40685.
(2) 4-Phospho-L-aspartate => L-Aspartate 4-semialdehyde. L-Aspartate 4-semialdehyde + Orthophosphate + NADP+ <=> 4-Phospho-L-aspartate + NADPH + H+ (R02291, EC 1.2.1.11). Catalysed by aspartate-semialdehyde dehydrogenase: WN72_01795, WN72_26400.
(3) L-Aspartate 4-semialdehyde <=> L-Homoserine. L-Homoserine + NAD+ <=> L-Aspartate 4-semialdehyde + NADH + H+ (R01773, EC 1.1.1.3). Catalysed by homoserine dehydrogenase: WN72_23970. Alternatively: L-Homoserine + NADP+ <=> L-Aspartate 4-semialdehyde + NADPH + H+ (R01775, EC 1.1.1.3). Catalysed by homoserine dehydrogenase: WN72_23970.
(4) L-Homoserine <=> O-Succinyl-L-homoserine. Succinyl-CoA + L-Homoserine <=> CoA + O-Succinyl-L-homoserine (R01777, EC 2.3.1.46). Catalysed by homoserine O-acetyltransferase/O-succinyltransferase: WN72_05865, WN72_38215, WN72_43950; homoserine O-succinyltransferase/O-acetyltransferase: WN72_02780.
(5) O-Succinyl-L-homoserine => L-Cystathionine. Reaction R03260. No gene is listed for this step.
(6) From the product of step 3: L-Homoserine => O-Phospho-L-homoserine. Reaction R01771. No gene is listed for this step.
(7) O-Phospho-L-homoserine => L-Cystathionine. Reaction R13363. No gene is listed for this step.
(8) L-Cystathionine => L-Homocysteine. L-Cystathionine + H2O <=> L-Homocysteine + Ammonia + Pyruvate (R01286, EC 4.4.1.13). Catalysed by cysteine-S-conjugate beta-lyase: metC (WN72_24970).
(9) L-Homocysteine => L-Methionine. 5-Methyltetrahydrofolate + L-Homocysteine <=> Tetrahydrofolate + L-Methionine (R00946, EC 2.1.1.13). Catalysed by 5-methyltetrahydrofolate--homocysteine methyltransferase: WN72_06150. Alternatively: 5-Methyltetrahydropteroyltri-L-glutamate + L-Homocysteine <=> Tetrahydropteroyltri-L-glutamate + L-Methionine (R04405, EC 2.1.1.14). Catalysed by 5-methyltetrahydropteroyltriglutamate--homocysteine methyltransferase: WN72_10840, WN72_31210, WN72_39865.

Methionine salvage pathway (module M00034, partly present)
(1) L-Methionine => S-Adenosyl-L-methionine. Orthophosphate + Diphosphate + S-Adenosyl-L-methionine <=> ATP + L-Methionine + H2O (R00177, EC 2.5.1.6). Catalysed by S-adenosylmethionine synthetase: WN72_33020.
(2) S-Adenosyl-L-methionine => S-Adenosylmethioninamine. S-Adenosyl-L-methionine + H+ <=> S-Adenosylmethioninamine + CO2 (R00178, EC 4.1.1.50). Catalysed by S-adenosylmethionine decarboxylase: speD (WN72_11340).
(3) S-Adenosylmethioninamine => 5'-Methylthioadenosine. S-Adenosylmethioninamine + Putrescine <=> 5'-Methylthioadenosine + Spermidine (R01920, EC 2.5.1.16). Catalysed by spermidine synthase: WN72_35095.
(4) 5'-Methylthioadenosine => 5-Methylthio-D-ribose. 5'-Methylthioadenosine + H2O <=> Adenine + 5-Methylthio-D-ribose (R01401, EC 3.2.2.9). Catalysed by adenosylhomocysteine nucleosidase: WN72_16455.
(5) 5-Methylthio-D-ribose => S-Methyl-5-thio-D-ribose 1-phosphate. ATP + 5-Methylthio-D-ribose <=> ADP + S-Methyl-5-thio-D-ribose 1-phosphate (R04143, EC 2.7.1.100). Catalysed by 5-methylthioribose kinase: WN72_27445.
- Alternative to steps 4-5: 5'-Methylthioadenosine => S-Methyl-5-thio-D-ribose 1-phosphate. 5'-Methylthioadenosine + Orthophosphate <=> Adenine + S-Methyl-5-thio-D-ribose 1-phosphate (R01402, EC 2.4.2.28). Catalysed by 5'-methylthioadenosine phosphorylase: WN72_46775; purine-nucleoside/S-methyl-5'-thioadenosine phosphorylase / adenosine deaminase: pgeF (WN72_42355).
(6) S-Methyl-5-thio-D-ribose 1-phosphate <=> S-Methyl-5-thio-D-ribulose 1-phosphate (R04420, EC 5.3.1.23). Catalysed by methylthioribose-1-phosphate isomerase: mtnA (WN72_46770).
(7) S-Methyl-5-thio-D-ribulose 1-phosphate => 2,3-Diketo-5-methylthiopentyl-1-phosphate. Reaction R07392. No gene is listed for this step.
(8) 2,3-Diketo-5-methylthiopentyl-1-phosphate => 2-Hydroxy-3-keto-5-methylthiopentenyl-1-phosphate. Reaction R07393. No gene is listed for this step.
(9) 2-Hydroxy-3-keto-5-methylthiopentenyl-1-phosphate => 1,2-Dihydroxy-5-(methylthio)pent-1-en-3-one. Reaction R07394. No gene is listed for this step.
(10) 1,2-Dihydroxy-5-(methylthio)pent-1-en-3-one => 4-Methylthio-2-oxobutanoic acid. Reaction R07364. No gene is listed for this step.
(11) 4-Methylthio-2-oxobutanoic acid => L-Methionine. Reaction R07396 or R12507. No gene is listed for this step.

Further reactions
- S-Adenosyl-L-homocysteine => S-Ribosyl-L-homocysteine. S-Adenosyl-L-homocysteine + H2O <=> S-Ribosyl-L-homocysteine + Adenine (R00194, EC 3.2.2.9). Catalysed by adenosylhomocysteine nucleosidase: WN72_16455.
- S-Adenosyl-L-homocysteine => L-Homocysteine. S-Adenosyl-L-homocysteine + H2O <=> Adenosine + L-Homocysteine (R00192, EC 3.13.2.1). Catalysed by adenosylhomocysteinase: WN72_33015.
- L-Methionine => Methanethiol. L-Methionine + H2O <=> Methanethiol + Ammonia + 2-Oxobutanoate (R00654, EC 4.4.1.11). Catalysed by methionine-gamma-lyase: WN72_32775.
- Methanethiol => L-Methionine. O-Acetyl-L-homoserine + Methanethiol <=> L-Methionine + Acetate (R00651, EC 2.5.1.49). Catalysed by O-acetylhomoserine (thiol)-lyase: WN72_02775, WN72_04285, WN72_10950, WN72_14560, WN72_27820.
- 5'-Methylthioadenosine => 5'-S-Methyl-5'-thioinosine. 5'-Methylthioadenosine + H2O <=> 5'-S-Methyl-5'-thioinosine + Ammonia (R09660, EC 3.5.4.31). Catalysed by 5-methylthioadenosine/S-adenosylhomocysteine deaminase: WN72_19935.
- S-Adenosyl-L-methionine => N-Acyl-L-homoserine lactone + 5'-Methylthioadenosine. Acyl-[acyl-carrier protein] + S-Adenosyl-L-methionine <=> Acyl-carrier protein + 5'-Methylthioadenosine + N-Acyl-L-homoserine lactone (R08940, EC 2.3.1.184). Catalysed by acyl homoserine lactone synthase: WN72_33600, WN72_44480.
- S-Inosyl-L-homocysteine => S-Adenosyl-L-homocysteine. S-Adenosyl-L-homocysteine + H2O <=> S-Inosyl-L-homocysteine + Ammonia (R00193, EC 3.5.4.28). Catalysed by 5-methylthioadenosine/S-adenosylhomocysteine deaminase: WN72_19935.
- L-Homoserine => O-Acetyl-L-homoserine. Acetyl-CoA + L-Homoserine <=> CoA + O-Acetyl-L-homoserine (R01776, EC 2.3.1.31). Catalysed by homoserine O-acetyltransferase/O-succinyltransferase: WN72_05865, WN72_38215, WN72_43950; homoserine O-succinyltransferase/O-acetyltransferase: WN72_02780.
- O-Acetyl-L-homoserine => L-Homocysteine. O-Acetyl-L-homoserine + Hydrogen sulfide <=> L-Homocysteine + Acetate (R01287, EC 2.5.1.49). Catalysed by O-acetylhomoserine (thiol)-lyase: WN72_02775, WN72_04285, WN72_10950, WN72_14560, WN72_27820.
- O-Acetyl-L-homoserine => L-Homocysteine. O-Acetyl-L-homoserine + Thiosulfate + Thioredoxin + H+ <=> L-Homocysteine + Sulfite + Thioredoxin disulfide + Acetate (R02026). Catalysed by O-acetylhomoserine (thiol)-lyase: WN72_02775, WN72_04285, WN72_10950, WN72_14560, WN72_27820.
- 2-Oxobutanoate <=> (S)-2-Aminobutanoate. (S)-2-Aminobutanoate + 2-Oxoglutarate <=> 2-Oxobutanoate + L-Glutamate (R10991, EC 2.6.1.42). Catalysed by branched-chain amino acid aminotransferase: WN72_02830, WN72_10360, WN72_42445.
- (S)-2-Aminobutanoate => gamma-L-Glutamyl-L-2-aminobutyrate. ATP + L-Glutamate + (S)-2-Aminobutanoate <=> ADP + Orthophosphate + gamma-L-Glutamyl-L-2-aminobutyrate (R10993, EC 6.3.2.2). Catalysed by glutamate---cysteine ligase: WN72_45460.
- O-Succinyl-L-homoserine => L-Homocysteine. O-Succinyl-L-homoserine + Hydrogen sulfide <=> L-Homocysteine + Succinate (R01288, EC 2.5.1.-). Catalysed by O-succinylhomoserine sulfhydrylase: WN72_03425.
- L-Cysteine <=> Pyruvate. L-Cysteine + H2O <=> Hydrogen sulfide + Pyruvate + Ammonia (R00782, EC 4.4.1.13). Catalysed by cysteine-S-conjugate beta-lyase: metC.
- 3-Sulfino-L-alanine => 3-Sulfinylpyruvate. 3-Sulfino-L-alanine + 2-Oxoglutarate <=> 3-Sulfinylpyruvate + L-Glutamate (R02619, EC 2.6.1.1). Catalysed by aspartate aminotransferase: WN72_42165.
- Mercaptopyruvate => Pyruvate. Mercaptopyruvate + Thioredoxin <=> Hydrogen sulfide + Pyruvate + Thioredoxin disulfide (R03105, EC 2.8.1.2). Catalysed by thiosulfate/3-mercaptopyruvate sulfurtransferase: WN72_13010, WN72_14105, WN72_38290.
- L-Cysteine <=> Mercaptopyruvate. L-Cysteine + 2-Oxoglutarate <=> Mercaptopyruvate + Glutamate (R00896, EC 2.6.1.1). Catalysed by aspartate aminotransferase: WN72_42165.
- L-Cysteate <=> 3-Sulfopyruvate. L-Cysteate + 2-Oxoglutarate <=> 3-Sulfopyruvate + L-Glutamate (R02433, EC 2.6.1.1). Catalysed by aspartate aminotransferase: WN72_42165.
- L-Cysteate => HSO3- + Pyruvate. L-Cysteate + H2O <=> Pyruvate + HSO3- + Ammonia (R07634, EC 4.4.1.25). Catalysed by L-cysteate sulfo-lyase: WN72_37835.
- L-Cystine => Thiocysteine. L-Cystine + H2O <=> Pyruvate + Ammonia + Thiocysteine (R02408, EC 4.4.1.13). Catalysed by cysteine-S-conjugate beta-lyase: metC.
- O-Phospho-L-serine <=> 3-Phosphonooxypyruvate. O-Phospho-L-serine + 2-Oxoglutarate <=> 3-Phosphonooxypyruvate + L-Glutamate (R04173, EC 2.6.1.52). Catalysed by phosphoserine aminotransferase: WN72_42085.
- 3-Phosphonooxypyruvate <=> 3-Phospho-D-glycerate. 3-Phospho-D-glycerate + NAD+ <=> 3-Phosphonooxypyruvate + NADH + H+ (R01513, EC 1.1.1.95). Catalysed by D-3-phosphoglycerate dehydrogenase / 2-oxoglutarate reductase: WN72_04070, WN72_07545, WN72_16005, WN72_17440, WN72_25965, WN72_37440, WN72_39095, WN72_42080.
- O-Phospho-L-serine => L-Cysteine. O-Phospho-L-serine + Hydrogen sulfide <=> L-Cysteine + Orthophosphate (R07274, EC 2.5.1.47). Catalysed by cysteine synthase: WN72_17765, WN72_25000, cysK.
- 1-Aminocyclopropane-1-carboxylate => 2-Oxobutanoate. 1-Aminocyclopropane-1-carboxylate + H2O <=> 2-Oxobutanoate + Ammonia (R00997, EC 3.5.99.7). Catalysed by 1-aminocyclopropane-1-carboxylate deaminase: WN72_02795.
- (2R)-3-Sulfolactate <=> 3-Sulfopyruvate. (2R)-3-Sulfolactate + NAD+ <=> 3-Sulfopyruvate + NADH + H+ (R07136, EC 1.1.1.37). Catalysed by malate dehydrogenase: mdh (WN72_02010).
- D-Cysteate + H2O <=> Pyruvate + HSO3- + Ammonia (R13759). Catalysed by L-cysteate sulfo-lyase: WN72_37835.

Modules complete in this genome
- Cysteine biosynthesis, serine => cysteine (M00021)
